EMBL GEMs Azotobacter vinelandii CA: Pyrimidine metabolism
Organism: Azotobacter vinelandii CA
3 reactions and 2 genes.
The model file names no subsystems; reactions are grouped by the subsystem or pathway that their identifiers have in BiGG, VMH, KEGG or MetaCyc, so a group may be only a fragment of its pathway.

- CTP + H+ + H2O => Ammonium + UTP in the cytosol. DCTP deaminase (EC 3.5.4.13), encoded by dcd [WP_012700550_1].
- H2O + UTP => H+ + Phosphate + UDP in the cytosol. Nucleoside-triphosphatase (UTP) (EC 3.6.1.5), encoded by ACZ5DL_RS04530 [WP_012702575_1].
- H+ + IDP + Phosphoenolpyruvate => ITP + Pyruvate in the cytosol. Pyruvate kinase(5) (EC 2.7.1.40), no gene assigned.